Organism: Rattus norvegicus (translated from human by orthology)
Evidence: text mining, prediction, high-throughput screens or automatic expansion of pathway diagrams; not curated as such by hand

Text-mined or predicted regulation:
Transcription factors without a cited paper, each regulates transcription of [this gene product]: A0A0G2JXN7, A0A8I5ZW83, A0A8I5ZY95, A0A8I6AE94, A0A8I6AKC1, A0A8I6AMA1, A6HJ62, A6HTZ6, A6I0N3, A6IHA5, A6IUK8, A6JL60, A6JL80, A6K4S7, A6KCI3, Arid2, Arid3a, Atf3, Atf7, Bcl6, Bhlhe40, Cebpd, Creb1, Creb3l1, Crem, Cux1, E2f6, Elf3, Erg, Fli1, Foxk2, Foxp2, Gata1, Grhl2, Hbp1, Hnf1b, Hnf4g, Ikzf1, Irf1, Irf2, Jun, Jund, Kdm5b, Klf5, Klf6, Kmt2a, Lyl1, Max, Maz, Mbd1, Meis1, Mnt, Mxi1, Myc, Mynn, Myod1, Neurod1, Nfe2, Nr1h2, Nr2c2, Nr2f1, Nr2f6, Nrf1, Pgr, Pknox1, Q6MG87, Rara, Runx3, Setdb1, Smad1, Sox13, Spi1, Stat5b, Tbp, Tcf12, Tcf7, Tcf7l2, Terf1, Tfap2a, Tp63, Zeb1, Zeb2, Zfp263, Zfp318, Zfp658, Zhx2, Zkscan1, Znf143, Znf24, Znf750 [ReMap, DoRothEA confidence D]; A0A0G2K7Q3, A0A8I5ZJF5, Hsf1 [ARACNe-GTEx, ReMap, DoRothEA confidence C]; A0A8I5ZMQ8 [ARACNe-GTEx, HOCOMOCO, PAZAR, ReMap, DoRothEA confidence A]; A6HIJ2, Foxo1, Klf1, Sox6, Tcf3, Yy1 [JASPAR, ReMap, DoRothEA confidence C]; A6IHU9, A6KC47, Esr1, Fos, Foxa1, Foxp1, Gata3 [PAZAR, DoRothEA confidence D]; A6JIQ4 [ENCODE-proximal, ReMap, DoRothEA confidence D]; Egr1, Ets1, Hnf4a, Mitf, Runx1, Tal1, Tfap2c [PAZAR, ReMap, DoRothEA confidence B]; Maf, Nfe2l2, Nr2f2, Nr4a1, Pax5 [HOCOMOCO, ReMap, DoRothEA confidence C]; Mafb [ARACNe-GTEx, HOCOMOCO, JASPAR, ReMap, DoRothEA confidence B]; Maff, Mafg [HOCOMOCO, JASPAR, ReMap, DoRothEA confidence C]; Sp1 [ARACNe-GTEx, JASPAR, ReMap, DoRothEA confidence B]

Target: A6IJY0
Identifier: A6IJY0